Pathway: D-Amino acid metabolism - Amycolatopsis sp. YIM 10
KEGG pathway amyy00470
Organism: Amycolatopsis sp. YIM 10 (Prokaryotes > Bacteria > Actinomycetota > Amycolatopsis)
Genes are placed on KEGG's reference pathway by orthology. The organism may not use every step.
Class: Metabolism > Metabolism of other amino acids

Hydroxyproline degradation, trans-4-hydroxy-L-proline => 2-oxoglutarate (module M00948, partly present):
Step 1: Hydroxyproline <=> cis-4-Hydroxy-D-proline. Reaction R03296. No gene is listed for this step.
Step 2: cis-4-Hydroxy-D-proline => 1-Pyrroline-4-hydroxy-2-carboxylate. cis-4-Hydroxy-D-proline + Acceptor <=> 1-Pyrroline-4-hydroxy-2-carboxylate + Reduced acceptor (R11428, EC 1.5.99.-). Catalysed by D-hydroxyproline dehydrogenase subunit beta: hcnC3 (YIM_20745); D-hydroxyproline dehydrogenase subunit alpha: hcnB (YIM_20755); D-hydroxyproline dehydrogenase subunit gamma: hcnA (YIM_20750).
Step 3: 1-Pyrroline-4-hydroxy-2-carboxylate => 2,5-Dioxopentanoate. 1-Pyrroline-4-hydroxy-2-carboxylate + H2O <=> 2,5-Dioxopentanoate + Ammonia (R02280, EC 3.5.4.22). Catalysed by 1-pyrroline-4-hydroxy-2-carboxylate deaminase: dapAL (YIM_20760).
Step 4: 2,5-Dioxopentanoate => 2-Oxoglutarate. Reaction R00264. No gene is listed for this step.

Further reactions:
  D-Arginine => D-Ornithine. D-Arginine + H2O <=> D-Ornithine + Urea (R02458, EC 3.5.3.10). Catalysed by guanidinobutyrase / D-arginase: gbh (YIM_31105).
  L-Alanine <=> D-Alanine (R00401, EC 5.1.1.1). Catalysed by alanine racemase: alr2 (YIM_43890), alr1 (YIM_20500).
  D-Alanine => D-Alanyl-D-alanine. ATP + 2 D-Alanine <=> ADP + Orthophosphate + D-Alanyl-D-alanine (R01150, EC 6.3.2.4). Catalysed by D-alanine-D-alanine ligase: ddl2 (YIM_48250), ddl1 (YIM_10210).
  L-Aspartate <=> D-Aspartate (R00491, EC 5.1.1.13). Catalysed by aspartate racemase: YIM_40855, YIM_25325.
  D-Glutamine => D-Glutamate. D-Glutamine + H2O <=> D-Glutamate + Ammonia (R01579, EC 3.5.1.2). Catalysed by phosphoribosylformylglycinamidine synthase subunit PurQ / glutaminase: purQ (YIM_46520).
  D-Glutamate => UDP-N-acetylmuramoyl-L-alanyl-D-glutamate. ATP + UDP-N-acetylmuramoyl-L-alanine + D-Glutamate <=> ADP + Orthophosphate + UDP-N-acetylmuramoyl-L-alanyl-D-glutamate (R02783, EC 6.3.2.9). Catalysed by UDP-N-acetylmuramoylalanine--D-glutamate ligase: murD (YIM_13890).
  N-Acetyl-D-glutamate <=> N-Acetyl-L-glutamate (R13097, EC 5.1.1.25). Catalysed by L-Ala-D/L-Glu epimerase / N-acetyl-D-glutamate racemase: catB2 (YIM_17535).
  L-Glutamate <=> D-Glutamate (R00260, EC 5.1.1.3). Catalysed by glutamate racemase: murI (YIM_41620).
  D-Phenylalanine => Phenylpyruvate. D-Phenylalanine + H2O + Quinone <=> Phenylpyruvate + Ammonia + Hydroquinone (R01374, EC 1.4.5.1). Catalysed by D-amino-acid dehydrogenase: dadA (YIM_23365).
  D-Cysteine => Pyruvate. D-Cysteine + H2O <=> Hydrogen sulfide + Ammonia + Pyruvate (R01874, EC 4.4.1.15). Catalysed by D-cysteine desulfhydrase: dcyD2 (YIM_45655).
  L-Proline <=> D-Proline (R01255, EC 5.1.1.4). Catalysed by proline racemase: YIM_20765.
  LL-2,6-Diaminoheptanedioate <=> meso-2,6-Diaminoheptanedioate (R02735, EC 5.1.1.7). Catalysed by diaminopimelate epimerase: dapF (YIM_13210).
  meso-2,6-Diaminoheptanedioate => L-Lysine. meso-2,6-Diaminoheptanedioate <=> L-Lysine + CO2 (R00451, EC 4.1.1.20). Catalysed by diaminopimelate decarboxylase: lysA2 (YIM_46105), lysA1 (YIM_06275), btrK (YIM_11495).

Compounds on the reference map, across all species:
Pyruvate; L-Glutamate; 2-Oxoglutarate; Oxaloacetate; Glycine; L-Alanine; L-Lysine; L-Aspartate; L-Arginine; L-Glutamine; L-Serine; L-Methionine; L-Ornithine; L-Phenylalanine; Acetaldehyde; L-Cysteine; D-Alanine; Putrescine; L-Histidine; L-Proline; Phenylpyruvate; L-Threonine; D-Glutamate; D-Aspartate; 5-Aminopentanoate; 2,5-Dioxopentanoate; D-Ornithine; N-Acetyl-L-glutamate; LL-2,6-Diaminoheptanedioate; meso-2,6-Diaminoheptanedioate; UDP-N-acetylmuramoyl-L-alanyl-D-glutamate; D-Lysine; D-Serine; D-Proline; D-Arginine; D-Cysteine; D-Glutamine; D-Threonine; D-Methionine; D-Alanyl-D-alanine; 5-Amino-2-oxopentanoic acid; Hydroxyproline; 4-Methylthio-2-oxobutanoic acid; Bacitracin; Cadaverine; D-Lombricine; 5-Oxo-D-proline; D-Phenylalanine; N-Phospho-D-lombricine; 6-Amino-2-oxohexanoate; 2-Amino-4-oxopentanoic acid; cis-4-Hydroxy-D-proline; 1-Pyrroline-2-carboxylate; 5-Guanidino-2-oxopentanoate; 5-D-Glutamyl-D-glutamyl-peptide; (2R,4S)-2,4-Diaminopentanoate; O-D-Alanyl-poly(ribitol phosphate); 1-Pyrroline-4-hydroxy-2-carboxylate; D-Alanyl-alanyl-poly(glycerolphosphate); (2R,5S)-2,5-Diaminohexanoate; N-Acetyl-D-phenylalanine; 2-Amino-5-oxohexanoate; Linatine; 2-Oxo-4-hydroxy-5-aminovalerate; Pyrrole-2-carboxylate; D-Histidine; Staphylopine; (2S)-2-Amino-4-{[(1R)-1-carboxy-2-(1H-imidazol-4-yl)ethyl]amino}butanoate; N-Acetyl-D-glutamate

Related pathways:
  Glycolysis / Gluconeogenesis; Citrate cycle (TCA cycle); Alanine, aspartate and glutamate metabolism; Glycine, serine and threonine metabolism; Cysteine and methionine metabolism; Lysine biosynthesis; Lysine degradation; Arginine and proline metabolism; Histidine metabolism; Phenylalanine metabolism; Peptidoglycan biosynthesis; Pyruvate metabolism
